Polypeptide chain elongation in Morella rubra

Class: Protein biosynthesis. Proteins placed by automatic annotation (unreviewed entries).

Other members. Genes: CJ030_MR4G021262 (A0A6A1VVV4), CJ030_MR1G017635 (A0A6A1WJD5), CJ030_MR2G016982 (A0A6A1WJI9)
